L-methionine biosynthesis via de novo pathway in Crinalium epipsammum PCC 9333

Class: Amino-acid biosynthesis. Proteins placed by automatic annotation (unreviewed entries).

Sub-pathway: L-homoserine from L-aspartate
Step 1 of 3: aspartate kinase (EC 2.7.2.4). Genes: Cri9333_1096 (K9VWX8)
  L-aspartate + ATP = 4-phospho-L-aspartate + ADP [RHEA:23776]
Step 2 of 3: aspartate-semialdehyde dehydrogenase (EC 1.2.1.11). Genes: asd (Cri9333_3952, K9W5K7)
  L-aspartate 4-semialdehyde + phosphate + NADP(+) = 4-phospho-L-aspartate + NADPH + H(+) [RHEA:24284]
Step 3 of 3: homoserine dehydrogenase (EC 1.1.1.3). Genes: Cri9333_3052 (K9W0Z1)
  L-homoserine + NADP(+) = L-aspartate 4-semialdehyde + NADPH + H(+) [RHEA:15761]

Sub-pathway: L-methionine from L-homocysteine (MetH route)
Step 1 of 1: methionine synthase (EC 2.1.1.13). Genes: Cri9333_0042 (K9VV74)
  (6S)-5-methyl-5,6,7,8-tetrahydrofolate + L-homocysteine = (6S)-5,6,7,8-tetrahydrofolate + L-methionine [RHEA:11172]
